Pathway: Alanine, aspartate and glutamate metabolism - Mesorhizobium opportunistum
KEGG pathway mop00250
Organism: Mesorhizobium opportunistum (Prokaryotes > Bacteria > Alphaproteobacteria > Mesorhizobium)
Derived from the reference map by orthology, which does not show that the pathway is active here.
Class: Metabolism > Amino acid metabolism

## GABA (gamma-Aminobutyrate) shunt (module M00027, partly present)
(1) L-Glutamate => 4-Aminobutanoate. Reaction R00261. No gene is listed for this step.
(2) 4-Aminobutanoate <=> Succinate semialdehyde. 4-Aminobutanoate + 2-Oxoglutarate <=> Succinate semialdehyde + L-Glutamate (R01648, EC 2.6.1.19). Catalysed by 4-aminobutyrate aminotransferase: Mesop_0044, Mesop_2670.
(3) Succinate semialdehyde => Succinate. Succinate semialdehyde + NAD+ + H2O <=> Succinate + NADH + H+ (R00713, EC 1.2.1.16). Catalysed by succinate-semialdehyde dehydrogenase / glutarate-semialdehyde dehydrogenase: Mesop_2912, Mesop_6246, Mesop_6264, Mesop_3909. Alternatively: Succinate semialdehyde + NADP+ + H2O <=> Succinate + NADPH + H+ (R00714, EC 1.2.1.16, 1.2.1.79). Catalysed by succinate-semialdehyde dehydrogenase / glutarate-semialdehyde dehydrogenase: Mesop_2912, Mesop_6246, Mesop_6264, Mesop_3909.

## Further reactions
  L-Glutamate <=> Ammonia + 2-Oxoglutarate. L-Glutamate + NAD+ + H2O <=> 2-Oxoglutarate + Ammonia + NADH + H+ (R00243, EC 1.4.1.2). Catalysed by glutamate dehydrogenase: Mesop_1177.
  L-Glutamate <=> Ammonia + 2-Oxoglutarate. L-Glutamate + NADP+ + H2O <=> 2-Oxoglutarate + Ammonia + NADPH + H+ (R00248, EC 1.4.1.13). Catalysed by glutamate synthase (NADPH) large chain: Mesop_1924; glutamate synthase (NADPH) small chain: Mesop_1925.
  L-Glutamine + 2-Oxoglutarate => L-Glutamate. 2 L-Glutamate + NADP+ <=> L-Glutamine + 2-Oxoglutarate + NADPH + H+ (R00114, EC 1.4.1.13). Catalysed by glutamate synthase (NADPH) large chain: Mesop_1924; glutamate synthase (NADPH) small chain: Mesop_1925.
  L-Glutamate => L-Glutamine. ATP + L-Glutamate + Ammonia <=> ADP + Orthophosphate + L-Glutamine (R00253, EC 6.3.1.2). Catalysed by glutamine synthetase: Mesop_1120, Mesop_0342, Mesop_2546, Mesop_2672, Mesop_1881, Mesop_5802, Mesop_4582, Mesop_4584.
  L-Glutamine => Ammonia + L-Glutamate. L-Glutamine + H2O <=> L-Glutamate + Ammonia (R00256, EC 3.5.1.2, 6.3.5.5). Catalysed by glutaminase: Mesop_4683; carbamoyl-phosphate synthase large subunit: Mesop_2412; carbamoyl-phosphate synthase small subunit: Mesop_2432; phosphoribosylformylglycinamidine synthase subunit PurQ / glutaminase: Mesop_4797.
  L-Glutamine => Carbamoyl phosphate. 2 ATP + L-Glutamine + HCO3- + H2O <=> 2 ADP + Orthophosphate + L-Glutamate + Carbamoyl phosphate (R00575, EC 6.3.5.5). Catalysed by carbamoyl-phosphate synthase large subunit: Mesop_2412; carbamoyl-phosphate synthase small subunit: Mesop_2432.
  L-Glutamine => D-Glucosamine 6-phosphate. L-Glutamine + D-Fructose 6-phosphate <=> L-Glutamate + D-Glucosamine 6-phosphate (R00768, EC 2.6.1.16). Catalysed by glutamine---fructose-6-phosphate transaminase (isomerizing): Mesop_0728, Mesop_4114, Mesop_6106.
  L-Glutamine => 5-Phosphoribosylamine. 5-Phosphoribosylamine + Diphosphate + L-Glutamate <=> L-Glutamine + 5-Phospho-alpha-D-ribose 1-diphosphate + H2O (R01072, EC 2.4.2.14). Catalysed by amidophosphoribosyltransferase: Mesop_5258.
  (S)-1-Pyrroline-5-carboxylate <=> L-Glutamate. (S)-1-Pyrroline-5-carboxylate + NAD+ + 2 H2O <=> L-Glutamate + NADH + H+ (R00707, EC 1.2.1.88). Catalysed by RHH-type transcriptional regulator, proline utilization regulon repressor / proline dehydrogenase / delta 1-pyrroline-5-carboxylate dehydrogenase: Mesop_3916.
  (S)-1-Pyrroline-5-carboxylate <=> L-Glutamate. (S)-1-Pyrroline-5-carboxylate + NADP+ + 2 H2O <=> L-Glutamate + NADPH + H+ (R00708, EC 1.2.1.88). Catalysed by RHH-type transcriptional regulator, proline utilization regulon repressor / proline dehydrogenase / delta 1-pyrroline-5-carboxylate dehydrogenase: Mesop_3916.
  Pyruvate => L-Alanine. L-Alanine + NAD+ + H2O <=> Pyruvate + Ammonia + NADH + H+ (R00396, EC 1.4.1.1). Catalysed by alanine dehydrogenase: Mesop_4566.
  L-Alanine => Pyruvate. L-Alanine + Glyoxylate <=> Pyruvate + Glycine (R00369, EC 2.6.1.44). Catalysed by alanine-glyoxylate transaminase / serine-glyoxylate transaminase / serine-pyruvate transaminase: Mesop_3794.
  L-Aspartate <=> Oxaloacetate. L-Aspartate + 2-Oxoglutarate <=> Oxaloacetate + L-Glutamate (R00355, EC 2.6.1.1). Catalysed by aspartate aminotransferase: Mesop_2388, Mesop_2807, Mesop_1955; aspartate aminotransferase: Mesop_4526.
  L-Aspartate => Oxaloacetate. L-Aspartate + H2O + Oxygen <=> Oxaloacetate + Ammonia + Hydrogen peroxide (R00357, EC 1.4.3.16). Catalysed by L-aspartate oxidase: Mesop_6160.
  L-Aspartate <=> D-Aspartate (R00491, EC 5.1.1.13). Catalysed by aspartate racemase: Mesop_5804.
  L-Aspartate <=> L-Asparagine. ATP + L-Aspartate + L-Glutamine + H2O <=> AMP + Diphosphate + L-Asparagine + L-Glutamate (R00578, EC 6.3.5.4). Catalysed by asparagine synthase (glutamine-hydrolysing): Mesop_0248.
  L-Aspartate => N6-(1,2-Dicarboxyethyl)-AMP. GTP + IMP + L-Aspartate <=> GDP + Orthophosphate + N6-(1,2-Dicarboxyethyl)-AMP (R01135, EC 6.3.4.4). Catalysed by adenylosuccinate synthase: Mesop_1333.
  N6-(1,2-Dicarboxyethyl)-AMP => Fumarate. N6-(1,2-Dicarboxyethyl)-AMP <=> Fumarate + AMP (R01083, EC 4.3.2.2). Catalysed by adenylosuccinate lyase: Mesop_4787.
  L-Aspartate => N-Carbamoyl-L-aspartate. Carbamoyl phosphate + L-Aspartate <=> Orthophosphate + N-Carbamoyl-L-aspartate (R01397, EC 2.1.3.2). Catalysed by aspartate carbamoyltransferase catalytic subunit: Mesop_4222.
  L-Aspartate => N-(L-Arginino)succinate. ATP + L-Citrulline + L-Aspartate <=> AMP + Diphosphate + N-(L-Arginino)succinate (R01954, EC 6.3.4.5). Catalysed by argininosuccinate synthase: Mesop_0982.
  N-(L-Arginino)succinate => Fumarate. N-(L-Arginino)succinate <=> Fumarate + L-Arginine (R01086, EC 4.3.2.1). Catalysed by argininosuccinate lyase: Mesop_1608.
